Insect hormone biosynthesis - Eleginops maclovinus (Patagonian blennie)
KEGG pathway emac00981
Organism: Eleginops maclovinus (Patagonian blennie) (Eukaryotes > Animals > Fishes > other Teleostei)
The steps and any description are KEGG's general ones. This genome's genes are matched to them by orthology.
Class: Metabolism > Metabolism of terpenoids and polyketides

Reactions:
* 2-trans,6-trans-Farnesal => Farnesoic acid. 2-trans,6-trans-Farnesal + NAD+ + H2O <=> Farnesoic acid + NADH + H+ (R08146, EC 1.2.1.3). Catalysed by aldehyde dehydrogenase (NAD+): 134861855, aldh3a2b (134871898), aldh16a1 (134878080), 134879716, 134880366.
* Cholesterol => 7-Dehydrocholesterol. Cholesterol + Oxygen + NADH + H+ <=> 7-Dehydrocholesterol + NAD+ + 2 H2O (R11007, EC 1.14.19.21). Catalysed by cholesterol 7-desaturase: zgc:92275 (134868721).
* Cholesterol => 7-Dehydrocholesterol. Cholesterol + Oxygen + NADPH + H+ <=> 7-Dehydrocholesterol + NADP+ + 2 H2O (R11008, EC 1.14.19.21). Catalysed by cholesterol 7-desaturase: zgc:92275.
